MapMan bin: Solute transport > carrier-mediated transport > VIT family
Species: Trifolium pratense
Database: MapMan bin assignment (PLAZA 5.0)
Identifier: 24.2.12
Parent bin: Solute transport > carrier-mediated transport
Child terms with annotated genes: Solute transport > carrier-mediated transport > VIT family > metal cation transporter (VIT) (2); Solute transport > carrier-mediated transport > VIT family > metal cation transporter (MEB) (2); Solute transport > carrier-mediated transport > VIT family > iron cation transporter (VTL) (9)

Solute transport > carrier-mediated transport > VIT family > metal cation transporter (VIT) (2):
TPR.G19268, TPR.G37743

Solute transport > carrier-mediated transport > VIT family > metal cation transporter (MEB) (2):
- TPR.G5852
- TPR.G17148

Solute transport > carrier-mediated transport > VIT family > iron cation transporter (VTL) (9):
TPR.G23826, TPR.G30008, TPR.G23782, TPR.G23819, TPR.G19724, TPR.G36624, TPR.G23829, TPR.G23840, TPR.G23825
